L-arginine degradation via AST pathway in Vibrio xiamenensis

Class: Amino-acid degradation. Proteins placed by automatic annotation (unreviewed entries).

Sub-pathway: L-glutamate and succinate from L-arginine
Step 4 of 5: succinylglutamate-semialdehyde dehydrogenase (EC 1.2.1.71). Genes: astD (SAMN04488136_13271, A0A1G8FUW0)
  N-succinyl-L-glutamate 5-semialdehyde + NAD(+) + H2O = N-succinyl-L-glutamate + NADH + 2 H(+) [RHEA:10812]
Step 5 of 5: succinylglutamate desuccinylase (EC 3.5.1.96). Genes: astE (SAMN04488136_105137, A0A1G7YHZ4)
  N-succinyl-L-glutamate + H2O = L-glutamate + succinate [RHEA:15169]
